# O-Antigen nucleotide sugar biosynthesis - Marivirga harenae
KEGG pathway mhaa00541
Organism: Marivirga harenae (Prokaryotes > Bacteria > Bacteroidota > Marivirga)
Projected from a reference pathway through KEGG orthologs, so not all of it need apply to this organism.
Class: Metabolism > Glycan biosynthesis and metabolism

The O-antigen is a repetitive glycan polymer with a repeat unit of two to six sugar residues, and comprises the outermost and immunogenic domain of the lipopolysaccharide (map00540). Most of the sugar residues are derived from nucleotide sugars and the genes for their biosynthesis seem to be well conserved among Gram-negative bacterial species. They include UDP-sugars synthesized from Glc-1P via UDP-Glc or from GlcNAc-1P via UDP-GlcNAc, GDP-sugars synthesized from Fru-6P via GDP-Man, and dTDP-sugars and CDP-sugars synthesized from Glc-1P via dTDP-Glc and CDP-Glc, respectively. CMP-sugars are also synthesized from UDP-GlcNAc. The O-antigen nucleotide sugar biosynthesis genes often form gene clusters with glycosyltransferase genes and other processing genes such as for translocation and polymerization.

## dTDP-L-Rha biosynthesis, Glc-1P => dTDP-L-Rha (module M00793, complete in this genome)
1) D-Glucose 1-phosphate => dTDP-glucose. dTTP + D-Glucose 1-phosphate <=> Diphosphate + dTDP-glucose (R02328, EC 2.7.7.24). Catalysed by glucose-1-phosphate thymidylyltransferase: rfbA (Q3Y49_04310), Q3Y49_09660.
2) dTDP-glucose => dTDP-4-oxo-6-deoxy-D-glucose. dTDP-glucose <=> dTDP-4-oxo-6-deoxy-D-glucose + H2O (R06513, EC 4.2.1.46). Catalysed by dTDP-glucose 4,6-dehydratase: rfbB (Q3Y49_04305), Q3Y49_10945.
3) dTDP-4-oxo-6-deoxy-D-glucose <=> dTDP-4-dehydro-beta-L-rhamnose (R06514, EC 5.1.3.13). Catalysed by dTDP-4-dehydrorhamnose 3,5-epimerase: rfbC (Q3Y49_04295).
4) dTDP-4-dehydro-beta-L-rhamnose => dTDP-L-rhamnose. dTDP-L-rhamnose + NADP+ <=> dTDP-4-dehydro-beta-L-rhamnose + NADPH + H+ (R02777, EC 1.1.1.133). Catalysed by dTDP-4-dehydrorhamnose reductase: Q3Y49_04615.

## UDP-GalNAcA biosynthesis, UDP-GlcNAc => UDP-GalNAcA (module M01036, complete in this genome)
1) UDP-N-acetyl-alpha-D-glucosamine => UDP-N-acetyl-2-amino-2-deoxy-D-glucuronate. UDP-N-acetyl-alpha-D-glucosamine + 2 NAD+ + H2O <=> UDP-N-acetyl-2-amino-2-deoxy-D-glucuronate + 2 NADH + 2 H+ (R00421, EC 1.1.1.136). Catalysed by UDP-N-acetyl-D-glucosamine/UDP-N-acetyl-D-galactosamine dehydrogenase: tviB (Q3Y49_04775).
2) UDP-N-acetyl-2-amino-2-deoxy-D-glucuronate <=> UDP-N-acetyl-D-galactosaminuronic acid (R08706, EC 5.1.3.45). Catalysed by UDP-N-acetylglucosamine/UDP-N-acetyl-alpha-D-glucosaminouronate 4-epimerase: Q3Y49_02040.
3) From the substrate of step 1: UDP-N-acetyl-alpha-D-glucosamine <=> UDP-N-acetyl-D-galactosamine (R00418, EC 5.1.3.7). Catalysed by UDP-N-acetylglucosamine/UDP-N-acetyl-alpha-D-glucosaminouronate 4-epimerase: Q3Y49_02040.
4) UDP-N-acetyl-D-galactosamine => UDP-N-acetyl-D-galactosaminuronic acid. UDP-N-acetyl-D-galactosamine + 2 NAD+ + H2O <=> UDP-N-acetyl-D-galactosaminuronic acid + 2 NADH + 2 H+ (R06894, EC 1.1.1.-). Catalysed by UDP-N-acetyl-D-glucosamine/UDP-N-acetyl-D-galactosamine dehydrogenase: tviB.

## Further reactions
* UDP-N-acetyl-alpha-D-glucosamine => UDP-2-acetamido-2,6-dideoxy-beta-L-arabino-hexos-4-ulose. UDP-N-acetyl-alpha-D-glucosamine <=> UDP-2-acetamido-2,6-dideoxy-beta-L-arabino-hexos-4-ulose + H2O (R09697, EC 4.2.1.115). Catalysed by UDP-N-acetylglucosamine 4,6-dehydratase: Q3Y49_04770.
* UDP-2,4-diacetamido-2,4,6-trideoxy-beta-L-idose <=> UDP-2,4-diacetamido-2,4,6-trideoxy-beta-L-gulose (R12563, EC 5.1.3.-). Catalysed by UDP-2,4-diacetamido-2,4,6-trideoxy-beta-L-idose 2-epimerase: neuC (Q3Y49_14230).
* UDP-glucose => UDP-glucuronate. UDP-glucose + H2O + 2 NAD+ <=> UDP-glucuronate + 2 NADH + 2 H+ (R00286, EC 1.1.1.22). Catalysed by UDPglucose 6-dehydrogenase: Q3Y49_10940.
* D-Mannose 1-phosphate <=> GDP-mannose. GTP + D-Mannose 1-phosphate <=> Diphosphate + GDP-mannose (R00885, EC 2.7.7.13). Catalysed by mannose-1-phosphate guanylyltransferase: Q3Y49_09765.

## Other genes on the map
* galE (Q3Y49_06290): UDP-glucose 4-epimerase GalE [K01784; EC 5.1.3.2]
* galE (Q3Y49_10950): UDP-glucose 4-epimerase GalE [K01784; EC 5.1.3.2]
* Q3Y49_16930: NAD-dependent epimerase/dehydratase [K01784; EC 5.1.3.2]
* Q3Y49_14195: NAD-dependent epimerase [K08679; EC 5.1.3.6]
* Q3Y49_14490: phosphomannose isomerase type II C-terminal cupin domain [K01809; EC 5.3.1.8]
* glmM (Q3Y49_04405): phosphoglucosamine mutase [K01840; EC 5.4.2.8]

## Compounds on the reference map, across all species
UDP-glucose; UDP-N-acetyl-alpha-D-glucosamine; UDP-alpha-D-galactose; D-Fructose 6-phosphate; GDP-mannose; D-Glucose 1-phosphate; CMP-N-acetylneuraminate; UDP-glucuronate; UDP-N-acetyl-D-galactosamine; N-Acetylneuraminate; D-Mannose 6-phosphate; GDP-L-fucose; CDP-glucose; UDP-D-galacturonate; D-Mannose 1-phosphate; N-Acetyl-D-mannosamine; dTDP-4-dehydro-beta-L-rhamnose; dTDP-glucose; UDP-N-acetyl-D-mannosamine; CDP-4-dehydro-6-deoxy-D-glucose; GDP-4-dehydro-6-deoxy-D-mannose; CDP-abequose; UDP-L-iduronate; GDP-6-deoxy-D-talose; GDP-6-deoxy-D-mannose; dTDP-6-deoxy-beta-L-talose; dTDP-L-rhamnose; CDP-3,6-dideoxy-D-glucose; CDP-3,6-dideoxy-D-mannose; UDP-alpha-D-galactofuranose; dTDP-4-amino-4,6-dideoxy-D-glucose; CDP-4-dehydro-3,6-dideoxy-D-glucose; dTDP-4-amino-4,6-dideoxy-D-galactose; N-Acetyl-alpha-D-glucosamine 1-phosphate; UDP-N-acetyl-2-amino-2-deoxy-D-glucuronate; UDP-2-acetamido-4-dehydro-2,6-dideoxyglucose; UDP-2-acetamido-4-amino-2,4,6-trideoxy-alpha-D-glucose; dTDP-4-acetamido-4,6-dideoxy-D-glucose; UDP-N-acetyl-D-mannosaminouronate; dTDP-D-fucose; dTDP-4-oxo-6-deoxy-D-glucose; dTDP-3-oxo-6-deoxy-D-glucose; dTDP-3-amino-3,6-dideoxy-D-glucose; UDP-N-acetyl-D-galactosaminuronic acid; CDP-4-dehydro-3,6-dideoxy-D-glucose epimer; CDP-ascarylose; UDP-2,3-diacetamido-2,3-dideoxy-alpha-D-glucuronate; UDP-2,3-diacetamido-2,3-dideoxy-alpha-D-mannuronate; UDP-2-acetamido-2,6-dideoxy-beta-L-arabino-hexos-4-ulose; dTDP-3-amino-3,6-dideoxy-alpha-D-galactopyranose; dTDP-3-dehydro-6-deoxy-alpha-D-galactopyranose; UDP-4-amino-4,6-dideoxy-N-acetyl-beta-L-altrosamine; UDP-2,4-bis(acetamido)-2,4,6-trideoxy-beta-L-altropyranose; 2,4-Bis(acetamido)-2,4,6-trideoxy-beta-L-altropyranose; Pseudaminic acid; CMP-pseudaminic acid; dTDP-3-acetamido-3,6-dideoxy-alpha-D-galactopyranose; UDP-2-acetamido-3-amino-2,3-dideoxy-alpha-D-glucuronate; UDP-2-acetamido-2-deoxy-alpha-D-ribo-hex-3-uluronate; dTDP-4-acetamido-4,6-dideoxy-alpha-D-galactose; GDP-4-dehydro-3,6-dideoxy-alpha-D-mannose; GDP-beta-L-colitose; GDP-4-amino-4,6-dideoxy-alpha-D-mannose; GDP-4-acetamido-4,6-dideoxy-alpha-D-mannose; dTDP-alpha-D-fucofuranose; UDP-2-acetamido-2,6-dideoxy-beta-L-talose; UDP-2-acetamido-2,6-dideoxy-beta-L-lyxo-4-hexulose; UDP-N-acetyl-beta-L-fucosamine; UDP-2-acetamido-2-deoxy-alpha-D-galacturonamide; UDP-2,3-dideoxy-2-acetamido-3-acetamidino-alpha-D-mannuronic acid; UDP-2-acetamido-4-(D-alanylamino)-2,4,6-trideoxy-alpha-D-glucopyranose; UDP-2-acetamido-4-(D-alanylamino)-2,4,6-trideoxy-alpha-D-mannopyranose; 2-Acetamido-4-(D-alanylamino)-2,4,6-trideoxy-D-mannopyranose; 5-N-Acetyl-7-N-(D-alanyl)-legionaminic acid; CMP-5-N-acetyl-7-N-(D-alanyl)-legionaminic acid; UDP-2,4-diacetamido-2,4,6-trideoxy-beta-L-idose; UDP-2,4-diacetamido-2,4,6-trideoxy-beta-L-gulose; 2,4-Diacetamido-2,4,6-trideoxy-beta-L-gulose; 5,7-Diacetamido-3,5,7,9-tetradeoxy-L-glycero-D-galacto-non-2-ulosonic acid; CMP-5,7-diacetamido-3,5,7,9-tetradeoxy-L-glycero-D-galacto-non-2-ulosonic acid; dTDP-3-acetamido-3,6-dideoxy-alpha-D-glucose; UDP-2-acetamido-2,6-dideoxy-beta-L-mannose; UDP-2-acetamido-2,6-dideoxy-beta-L-glucose; UDP-2-acetamido-2,6-dideoxy-alpha-D-galactose; UDP-2-acetamido-2,6-dideoxy-alpha-D-glucose; UDP-2,6-dideoxy-2-acetamidino-beta-L-galactose; UDP-4-amino-4,6-dideoxy-N-acetyl-beta-L-idosamine; GDP-N-formyl-alpha-D-perosamine; UDP-2-acetamido-4-amino-2,4,6-trideoxy-D-galactose; UDP-2-acetamido-2-deoxy-L-altruronic acid

## Modules complete in this genome
* CMP-KDO biosynthesis, ribulose-5P => CMP-KDO (M00063)
* ADP-LDmanHep biosynthesis, sedoheptulose-7P => ADP-LDmanHep (M00064)
* dTDP-L-Rha biosynthesis, Glc-1P => dTDP-L-Rha (M00793)
* UDP-GalNAcA biosynthesis, UDP-GlcNAc => UDP-GalNAcA (M01036)

## Related pathways
* Amino sugar and nucleotide sugar metabolism
